Organism: Geotalea uraniireducens Rf4. Proteins placed by automatic annotation (unreviewed entries).

Member: UDP-glucose 4-epimerase (EC 5.1.3.2). Genes: Gura_3171 (A5G6B4)
  UDP-alpha-D-glucose = UDP-alpha-D-galactose [RHEA:22168]

Pathway: galactose metabolism (carbohydrate metabolism) in Geotalea uraniireducens Rf4.
